A KEGG organism pathway
Organism: Bombilactobacillus folatiphilus (Prokaryotes > Bacteria > Bacilli > Bombilactobacillus)
Projected from a reference pathway through KEGG orthologs, so not all of it need apply to this organism.
Only part of this genome's gene assignments is listed here.

Reactions:
L-Aspartate => 4-Phospho-L-aspartate. ATP + L-Aspartate <=> ADP + 4-Phospho-L-aspartate (R00480, EC 2.7.2.4). Catalysed by aspartate kinase: MOO45_02385.
Pyruvate + L-Aspartate 4-semialdehyde => (2S,4S)-4-Hydroxy-2,3,4,5-tetrahydrodipicolinate. L-Aspartate 4-semialdehyde + Pyruvate <=> (2S,4S)-4-Hydroxy-2,3,4,5-tetrahydrodipicolinate + H2O (R10147, EC 4.3.3.7). Catalysed by 4-hydroxy-tetrahydrodipicolinate synthase: dapA (MOO45_02405).
(2S,4S)-4-Hydroxy-2,3,4,5-tetrahydrodipicolinate => 2,3,4,5-Tetrahydrodipicolinate. 2,3,4,5-Tetrahydrodipicolinate + NAD+ + H2O <=> (2S,4S)-4-Hydroxy-2,3,4,5-tetrahydrodipicolinate + NADH + H+ (R04198, EC 1.17.1.8). Catalysed by 4-hydroxy-tetrahydrodipicolinate reductase: dapB (MOO45_02410).
(2S,4S)-4-Hydroxy-2,3,4,5-tetrahydrodipicolinate => 2,3,4,5-Tetrahydrodipicolinate. 2,3,4,5-Tetrahydrodipicolinate + NADP+ + H2O <=> (2S,4S)-4-Hydroxy-2,3,4,5-tetrahydrodipicolinate + NADPH + H+ (R04199, EC 1.17.1.8). Catalysed by 4-hydroxy-tetrahydrodipicolinate reductase: dapB.

Other genes on the map:
MOO45_02420: aspartate-semialdehyde dehydrogenase [K00133; EC 1.2.1.11]

This pathway is Monobactam biosynthesis - Bombilactobacillus folatiphilus.
KEGG pathway bfp00261
Class: Metabolism > Biosynthesis of other secondary metabolites

Monobactams are beta-lactam antibiotics containing a monocyclic beta-lactam nucleus, which is structurally different from penicillin and cephalosporin core structures with another fused ring. This diagram shows biosynthesis of nocardicin A, a naturally occurring monobactam, via the pentapeptide formed by condensation of L-4-hydroxyphenylglycine (L-pHPG), L-arginine and L-serine. Other naturally occurring monobactams are also shown but the biosynthetic pathway is not yet fully characterized. Sulfazecin and other 3-aminomonobactamic acid derivatives are derived from serine or threonine, and tabtoxinine-beta-lactam is a phytotoxin. Aztreonam, a synthetic monobactam originally isolated as SQ 26,180 from Chromobacterium violaceum, is the first clinically used monobactam.
